A KEGG organism pathway
Organism: Vibrio natriegens (Prokaryotes > Bacteria > other Gammaproteobacteria > Vibrio)
Derived from the reference map by orthology, which does not show that the pathway is active here.
Only part of this genome's gene assignments is listed here.

## Genes
* PN96_02870: alpha-L-fucosidase [K01206; EC 3.2.1.51]
* PN96_02885: alpha-L-fucosidase [K01206; EC 3.2.1.51]
* PN96_01490: beta-hexosaminidase [K12373; EC 3.2.1.52]
* PN96_04800: beta-N-acetylhexosaminidase [K12373; EC 3.2.1.52]

The pathway described above: Lysosome - Vibrio natriegens
KEGG pathway vna04142
Class: Cellular Processes > Transport and catabolism

Lysosomes are membrane-delimited organelles in animal cells serving as the cell's main digestive compartment to which all sorts of macromolecules are delivered for degradation. They contain more than 40 hydrolases in an acidic environment (pH of about 5). After synthesis in the ER, lysosomal enzymes are decorated with mannose-6-phosphate residues, which are recognized by mannose-6-phosphate receptors in the trans-Golgi network. They are packaged into clathrin-coated vesicles and are transported to late endosomes. Substances for digestion are acquired by the lysosomes via a series of processes including endocytosis, phagocytosis, and autophagy.
